Subunit: RPS19
Organism: Homo sapiens

Predicted complexes listed under this subunit:
1. RPS19, NAT10 [hu.MAP2]
2. RPS19, SP110 [hu.MAP3]
3. RPS19, SP110, ZNF236 [hu.MAP3]
4. ZNF354A, RPS19, SP110, ZNF236 [hu.MAP3]
5. CYP3A4, SFPQ, RPS19, EXT1, EXT2 [Compleat, NetworkBlast]
6. PFDN6, PRPF4, PFDN1, ADSS2, RPS19, VBP1, PI4K2B, PFDN5, AKTIP, PFDN4, NOP53, PFDN2 [Compleat, NetworkBlast]
7. SURF4, ATP9B, HSBP1, RPN2, RPS19, DDOST, TMEM33, SNAI3, RDH13, DMXL2, SLC35F5, RDH12, SEC61A2, TECR, SLC30A1 [Compleat, NetworkBlast]